Drug metabolism - cytochrome P450 - Prionailurus viverrinus (fishing cat)
KEGG pathway pviv00982
Organism: Prionailurus viverrinus (fishing cat) (Eukaryotes > Animals > Mammals > Carnivora)
Genes are placed on KEGG's reference pathway by orthology. The organism may not use every step.
Class: Metabolism > Xenobiotics biodegradation and metabolism

Reactions
  Morphine (BAN) => Morphine-3-glucuronide. Morphine + UDP-glucuronate <=> Morphine-3-glucuronide + UDP (R08262, EC 2.4.1.17). Catalysed by glucuronosyltransferase: 125163811, 125164241, 125172580, 125172582.
  Morphine (BAN) => Morphine-6-glucuronide. Morphine + UDP-glucuronate <=> Morphine-6-glucuronide + UDP (R08263, EC 2.4.1.17). Catalysed by glucuronosyltransferase: 125163811, 125164241, 125172580, 125172582.
  Codeine (USP) => Codeine-6-glucuronide. UDP-glucuronate + Codeine <=> UDP + Codeine-6-glucuronide (R08261, EC 2.4.1.17). Catalysed by glucuronosyltransferase: 125163811, 125164241, 125172580, 125172582.
  Aldophosphamide => 4-Glutathionyl cyclophosphamide. Aldophosphamide + Glutathione <=> 4-Glutathionyl cyclophosphamide + H2O (R08280, EC 2.5.1.18). Catalysed by glutathione S-transferase: 125147949, GSTO1 (125147951), 125149355, 125149458, 125149459, 125149489, 125149490, MGST3 (125155858), MGST2 (125164955), 125165186, 125165188, GSTA4 (125165189), 125165190, MGST1 (125170337), 125171529, 125172995; prostaglandin-H2 D-isomerase / glutathione transferase: HPGDS (125163637); glutathione S-transferase kappa 1: GSTK1 (125154578); glutathione S-transferase P: GSTP1 (125147216).
  Aldophosphamide => Alcophosphamide. Aldophosphamide + NADH + H+ <=> Alcophosphamide + NAD+ (R08281, EC 1.1.1.1). Catalysed by S-(hydroxymethyl)glutathione dehydrogenase / alcohol dehydrogenase: ADH5 (125163676); alcohol dehydrogenase 1/7: 125163675; alcohol dehydrogenase 4: 125163679.
  Aldophosphamide => Carboxyphosphamide. Aldophosphamide + NAD+ + H2O <=> Carboxyphosphamide + NADH + H+ (R08282, EC 1.2.1.5). Catalysed by aldehyde dehydrogenase (NAD(P)+): ALDH3A1 (125151699), ALDH3B1 (125176259), ALDH3B2 (125176782).
  Aldophosphamide => Carboxyphosphamide. Aldophosphamide + NADP+ + H2O <=> Carboxyphosphamide + NADPH + H+ (R08283, EC 1.2.1.5). Catalysed by aldehyde dehydrogenase (NAD(P)+): ALDH3A1, ALDH3B1, ALDH3B2.
  Lidocaine (JP19/USP/INN) => Monoethylglycinexylidide. Lidocaine <=> Monoethylglycinexylidide (R08293, EC 1.14.14.1). Catalysed by cytochrome P450 family 1 subfamily A2: 125168378.
  Lidocaine (JP19/USP/INN) => 3-Hydroxylidocaine. Lidocaine + NADPH + Oxygen + H+ <=> 3-Hydroxylidocaine + NADP+ + H2O (R08294, EC 1.14.14.1). Catalysed by cytochrome P450 family 1 subfamily A2: 125168378.
  Felbamate (USPINN) => p-Hydroxyfelbamate. Felbamate + NADPH + H+ + Oxygen <=> p-Hydroxyfelbamate + NADP+ + H2O (R08303, EC 1.14.14.-). Catalysed by cytochrome P450 family 2 subfamily E1: 125147891, 125147989.
  Felbamate (USPINN) => 2-Hydroxyfelbamate. Felbamate + NADPH + H+ + Oxygen <=> 2-Hydroxyfelbamate + NADP+ + H2O (R08304, EC 1.14.14.-). Catalysed by cytochrome P450 family 2 subfamily E1: 125147891, 125147989.
  2-Phenyl-1,3-propanediol monocarbamate => 3-Carbamoyl-2-phenylpropionaldehyde. 2-Phenyl-1,3-propanediol monocarbamate + NAD+ <=> 3-Carbamoyl-2-phenylpropionaldehyde + NADH + H+ (R08306, EC 1.1.1.1). Catalysed by S-(hydroxymethyl)glutathione dehydrogenase / alcohol dehydrogenase: ADH5; alcohol dehydrogenase 1/7: 125163675; alcohol dehydrogenase 4: 125163679.
  3-Carbamoyl-2-phenylpropionaldehyde => 3-Carbamoyl-2-phenylpropionic acid. 3-Carbamoyl-2-phenylpropionaldehyde + NAD+ + H2O <=> 3-Carbamoyl-2-phenylpropionic acid + NADH + H+ (R08307, EC 1.2.1.5). Catalysed by aldehyde dehydrogenase (NAD(P)+): ALDH3A1, ALDH3B1, ALDH3B2.
  4-Hydroxy-5-phenyltetrahydro-1,3-oxazin-2-one => 5-Phenyl-1,3-oxazinane-2,4-dione. 4-Hydroxy-5-phenyltetrahydro-1,3-oxazin-2-one + NAD+ <=> 5-Phenyl-1,3-oxazinane-2,4-dione + NADH + H+ (R08310, EC 1.1.1.1). Catalysed by S-(hydroxymethyl)glutathione dehydrogenase / alcohol dehydrogenase: ADH5; alcohol dehydrogenase 1/7: 125163675; alcohol dehydrogenase 4: 125163679.
  Didemethylcitalopram => Citalopram aldehyde. Didemethylcitalopram + H2O + Oxygen <=> Citalopram aldehyde + Ammonia + Hydrogen peroxide (R08348, EC 1.4.3.4). Catalysed by monoamine oxidase: 125157308, MAOB (125157821).
  Citalopram aldehyde => Citalopram propionic acid. Citalopram aldehyde + H2O + Oxygen <=> Citalopram propionic acid + Hydrogen peroxide (R08349, EC 1.2.3.1). Catalysed by aldehyde oxidase: AOX1 (125172692).
  Demethylcitalopram => Citalopram aldehyde. Demethylcitalopram + Oxygen + H2O <=> Citalopram aldehyde + Methylamine + Hydrogen peroxide (R08347, EC 1.4.3.4). Catalysed by monoamine oxidase: 125157308, MAOB.
  Citalopram (USP/INN) => Citalopram aldehyde. Citalopram + Oxygen + H2O <=> Citalopram aldehyde + Dimethylamine + Hydrogen peroxide (R08346, EC 1.4.3.4). Catalysed by monoamine oxidase: 125157308, MAOB.
